MapMan bin: Photosynthesis > photophosphorylation > photosystem II > assembly > LHCII-stabilizing factor  (SEP3)
Species: Beta vulgaris
Database: MapMan bin assignment (PLAZA 5.0)
Identifier: 1.1.1.3.23
Parent bin: Photosynthesis > photophosphorylation > photosystem II > assembly

Genes assigned to this bin (1):
- EL10Ac5g12275
